Carbohydrate-active enzymes of one genome, by CAZy family (JGI protein ids).
Glycoside Hydrolases (GH) in 136 proteins; GlycosylTransferases (GT) in 134 proteins; Polysaccharide Lyases (PL) in 1 proteins; Carbohydrate Esterases (CE) in 5 proteins; Auxiliary Activitys (AA) in 9 proteins; Carbohydrate-Binding Modules (CBM) in 19 proteins

GH1 (1): 10451
GH2 (1): 11629
GH3 (1): 15824
GH5 (15): 3604; 14212; 3605; 10877; 15161; 3523; 12731; 3004; 10173; 12324; 15242; 16486; 9371; 12732; 10181
GH6 (4): 14138; 10378; 1727; 17614
GH7 (1): 15026
GH13 (16): 18153; 2136; 15818; 10933; 4877; 31; 4047; 2154; 2153; 7005; 5785; 12112; 7605; 14935; 6524; 15953
GH13+CBM20 (4): 16148; 18216; 10934; 16680
GH14 (2): 6222; 17681
GH15 (1): 3284
GH16 (12): 841; 17219; 8141; 3222; 17168; 13140; 17861; 5363; 7444; 15521; 7022; 13004
GH17 (8): 18220; 15354; 1005; 5548; 1788; 8367; 15353; 1793
GH18 (8): 16906; 11718; 219; 13071; 12; 3589; 8838; 17511
GH20 (1): 14072
GH24 (1): 8502
GH26 (1): 17512
GH27 (2): 1564; 7151
GH30 (2): 8302; 17597
GH31 (5): 12446; 15823; 5555; 17493; 12444
GH35 (1): 17637
GH36 (2): 9080; 18056
GH37 (2): 3972; 11297
GH38 (3): 15707; 5136; 8236
GH46 (1): 9913
GH47 (6): 6928; 10296; 37; 14817; 1705; 14428
GH63 (1): 6330
GH72 (8): 2668; 13231; 12823; 12824; 11952; 13230; 8097; 519
GH76 (1): 11655
GH77 (1): 13832
GH81 (1): 6557
GH85 (1): 6113
GH89 (1): 4112
GH114 (2): 16414; 6844
GH116 (2): 5992; 11536
GH123 (1): 5625
GH133 (2): 2155; 2156
GH135 (1): 17226
GH191 (4): 2377; 17221; 11927; 18436
GHnc (8): 13923; 8237; 15211; 5013; 2678; 5014; 3969; 11775
GT1 (15): 14562; 2367; 12050; 9161; 9162; 10329; 6385; 9801; 2290; 6013; 12049; 6834; 1057; 6012; 12876
GT2 (15): 3268; 8772; 13395; 220; 4524; 1119; 1014; 16404; 7523; 5459; 17991; 1015; 14062; 7403; 1112
GT2+GTnc (1): 1952
GT4 (7): 15351; 5711; 9844; 15454; 10595; 9845; 8333
GT5 (1): 15148
GT5+CBM48 (1): 15149
GT8 (4): 329; 4780; 13412; 238
GT17 (1): 9546
GT19 (1): 3469
GT20 (8): 1737; 3464; 11051; 3465; 15889; 11052; 9756; 9962
GT22 (7): 10807; 12321; 16628; 13396; 10969; 10782; 12852
GT24 (1): 13868
GT27 (5): 18302; 3455; 1427; 4626; 5400
GT30 (1): 14560
GT31 (5): 3538; 1275; 2430; 18304; 2071
GT32 (3): 11416; 6889; 13600
GT33 (3): 10153; 13356; 18472
GT35 (1): 9824
GT41 (3): 6691; 6233; 1504
GT48 (10): 17059; 3823; 17056; 9399; 7621; 3821; 16979; 7622; 9398; 16978
GT49 (4): 6435; 10601; 5396; 3009
GT49+GT49 (1): 15704
GT50 (2): 11486; 2191
GT57 (2): 14169; 11767
GT58 (2): 10183; 10182
GT59 (1): 6166
GT60 (4): 16608; 3544; 13150; 11850
GT61 (2): 12191; 166
GT66 (1): 9258
GT71 (7): 17760; 6896; 15313; 15865; 10198; 1559; 7524
GT74 (1): 6302
GT76 (2): 394; 395
GT105 (1): 534
GT117 (4): 15169; 11105; 17949; 11106
GT139 (3): 16602; 11761; 1656
GTnc (3): 15794; 8461; 13245
PL14 (1): 9729
CE4 (3): 8228; 7136; 2184
CE9 (1): 12953
CE11 (1): 12205
AA2 (1): 13759
AA3 (3): 14816; 7109; 13351
AA6 (3): 286; 287; 13240
AA11 (1): 18265
AA15 (1): 13594
CBM12 (1): 12683
CBM13 (1): 15286
CBM20 (4): 4364; 17595; 17594; 17222
CBM20+CBM20+GH77 (1): 18335
CBM38 (1): 2620
CBM47 (1): 13182
CBM48 (2): 12993; 15762
CBM50 (1): 10617
CBM63 (1): 3197
CBMnc (1): 15572

The entry described above is Hyphochytrium catenoides ATCC 18719 (Hypcat1).